One subsystem of 2529380.3 (emmamglass/ProbioticsAndWomensHealth), a genome-scale metabolic model of Kosakonia quasisacchari: 17 reactions and 21 genes.
The model file names no subsystems; reactions are grouped by the subsystem or pathway that their identifiers have in BiGG, VMH, KEGG or MetaCyc, so a group may be only a fragment of its pathway.
Gene identifiers with a prefix, such as ksa:C813_09810, appear to be sequence matches in KEGG and can belong to other species.

reaction | equation | compartment | EC | gene rule | PMID
7-carboxy-7-carbaguanine:ammonia ligase (ADP-forming) | 2-amino-4-oxo-4,7-dihydro-3H-pyrrolo[2,3-d]pyrimidine-5-carboxylate + ATP + NH3 => 7-Cyano-7-deazaguanine + H2O + ADP + Phosphate + H+ | cytosol | 6.3.4.20 | ksa:C813_09810 | -
Molybdenum Cofactor Biosynthesis Protein 1 | H2O + GTP => 8-amino-2,12,12-trihydroxy-4,4a,5a,6,9,10,11,11a,12,12a-decahydro-[1,3,2]dioxaphosphinino[4',5':5,6]pyrano[3,2-g]pteridine 2-oxide + PPi + H+ | cytosol | 4.1.99.18 | atw:C0099_04950 or mtuh:I917_06110 or enr:H650_22615 | -
Aminodeoxychorismate Synthase | L-Glutamine + Chorismate <=> ADC + L-Glutamate | cytosol | 2.6.1.85 | hco:LOKO_02855 or rha:RHA1_ro06665 or ksa:C813_17340 or enr:H650_04780 | -
7,8-dihydrofolate synthetase | ATP + L-Glutamate + Dihydropteroate => Dihydrofolate + ADP + Phosphate + H+ | cytosol | 6.3.2.12, 6.3.2.17 | ksa:C813_22990 | -
Aminodeoxychorismate Lyase | ADC => Pyruvate + H+ + ABEE | cytosol | 4.1.3.38 | enr:H650_24580 | -
(2-amino-4-hydroxy-7,8-dihydropteridin-6-yl)methyl-diphosphate:4-aminobenzoate 2-amino-4-hydroxydihydropteridine-6-methenyltransferase | ABEE + 2-Amino-4-hydroxy-6-hydroxymethyl-7-8-dihydropteridinediphosphate => Dihydropteroate + PPi | cytosol | 2.5.1.15 | enf:AKI40_0600 | -
2-Amino-4-hydroxy-6-hydroxymethyl-7,8-dihydropteridine:4- | 6-hydroxymethyl dihydropterin + ABEE <=> H2O + Dihydropteroate | cytosol | 2.5.1.15 | enf:AKI40_0600 | -
Gtp 8,9-Hydrolase | H2O + GTP => Formamidopyrimidine nucleoside triphosphate + H+ | cytosol | 3.5.4.16 | enr:H650_06535 or euu:ADJ67_04210 | -
Formamidopyrimidine Nucleoside Triphosphate Amidohydrolase | H2O + Formamidopyrimidine nucleoside triphosphate <=> 2,5-Diaminopyrimidine nucleoside triphosphate + Formate + H+ | cytosol | 3.5.4.16 | enr:H650_06535 or euu:ADJ67_04210 | -
2,5-Diaminopyrimidine Nucleoside Triphosphate Mutase | 2,5-Diaminopyrimidine nucleoside triphosphate <=> 2,5-Diamino-6-(5'-triphosphoryl-3',4'-trihydroxy-2'-oxopentyl)- amino-4-oxopyrimidine | cytosol | 3.5.4.16 | enr:H650_06535 or euu:ADJ67_04210 | -
2-Amino-4-Hydroxy-6-(Erythro-1,2,3-Trihydroxypropyl) Dihydropteridine Triphosphate Hydrolase | 2,5-Diamino-6-(5'-triphosphoryl-3',4'-trihydroxy-2'-oxopentyl)- amino-4-oxopyrimidine => H2O + 7,8-Dihydroneopterin 3'-triphosphate | cytosol | 3.5.4.16 | enr:H650_06535 or euu:ADJ67_04210 | -
Dihydroneopterin triphosphate pyrophosphatase | 7,8-Dihydroneopterin 3'-triphosphate + H2O => Dihydroneopterin phosphate + PPi + H+ | cytosol | 3.6.1.-, 3.6.1.67 | ksa:C813_00980 | -
2-Amino-4-Hydroxy-6-(Erythro-1,2,3-Trihydroxypropyl) Dihydropteridine Triphosphate Phosphohydrolase (Alkaline Optimum) | 3 H2O + 7,8-Dihydroneopterin 3'-triphosphate => Dihydroneopterin + 3 Phosphate + 2 H+ | cytosol | 3.1.3.1 | dsl:Dacsa_0724 or ksa:C813_10180 or bba:Bd3653 or llm:llmg_1854 | -
Dihydroneopterin Aldolase | Dihydroneopterin <=> Glycolaldehyde + 6-hydroxymethyl dihydropterin | cytosol | 4.1.2.25 | ksa:C813_18715 | -
2-amino-4-hydroxy-6-hydroxymethyldihydropteridine diphosphokinase | ATP + 6-hydroxymethyl dihydropterin <=> AMP + 2 H+ + 2-Amino-4-hydroxy-6-hydroxymethyl-7-8-dihydropteridinediphosphate | cytosol | 2.7.6.3 | enr:H650_19505 | -
2-Amino-4-Hydroxy-6-(Erythro-1,2,3-Trihydroxypropyl) Dihydropteridine Triphosphate Lyase | 7,8-Dihydroneopterin 3'-triphosphate <=> 6-Pyruvoyltetrahydropterin + Triphosphate | cytosol | 4.2.3.12 | enr:H650_20035 | -
7,8-Dihydroneopterin 3'-Triphosphate Acetaldehyde-Lyase (6-Carboxy-5,6,7,8-Tetrahydropterin And Triphosphate-Forming) | H2O + 7,8-Dihydroneopterin 3'-triphosphate <=> 2-amino-4-oxo-3,4,5,6,7,8-hexahydropteridine-6-carboxylate + H+ + Acetaldehyde + Triphosphate | cytosol | 4.1.2.50 | enr:H650_20035 | -

Genes: ksa:C813_09810, enf:AKI40_0600, ksa:C813_00980, atw:C0099_04950, mtuh:I917_06110, enr:H650_22615, hco:LOKO_02855, rha:RHA1_ro06665, ksa:C813_17340, enr:H650_04780, enr:H650_06535, euu:ADJ67_04210, enr:H650_19505, ksa:C813_22990, dsl:Dacsa_0724, ksa:C813_10180, bba:Bd3653, llm:llmg_1854, enr:H650_20035, enr:H650_24580, ksa:C813_18715

Subsystem: Folate biosynthesis